UMP biosynthesis via salvage pathway in Paracellulophaga baltica

Class: Pyrimidine metabolism. Proteins placed by automatic annotation (unreviewed entries).

Sub-pathway: UMP from uridine
Step 1 of 1: uridine/cytidine kinase (EC 2.7.1.48). Genes: SAMN04487992_107110 (A0A1G7I8V5)
  uridine + ATP = UMP + ADP + H(+) [RHEA:16825]
  cytidine + ATP = CMP + ADP + H(+) [RHEA:24674]
